Pathway: Inositol phosphate metabolism - Roseovarius phycicola
KEGG pathway rphc00562
Organism: Roseovarius phycicola (Prokaryotes > Bacteria > Alphaproteobacteria > Roseovarius)
Derived from the reference map by orthology, which does not show that the pathway is active here.
Only part of this genome's gene assignments is listed here.
Class: Metabolism > Carbohydrate metabolism

## Reactions
* 1D-myo-Inositol 3-phosphate => myo-Inositol. 1D-myo-Inositol 3-phosphate + H2O <=> myo-Inositol + Orthophosphate (R01187, EC 3.1.3.25). Catalysed by myo-inositol-1(or 4)-monophosphatase: RZ517_06140, RZ517_07000, RZ517_15745.
* Inositol 1-phosphate => myo-Inositol. Inositol 1-phosphate + H2O <=> myo-Inositol + Orthophosphate (R01185, EC 3.1.3.25). Catalysed by myo-inositol-1(or 4)-monophosphatase: RZ517_06140, RZ517_07000, RZ517_15745.
* 3-Oxopropanoate => Acetyl-CoA. 3-Oxopropanoate + CoA + NAD+ <=> Acetyl-CoA + CO2 + NADH + H+ (R00705, EC 1.2.1.18, 1.2.1.27). Catalysed by malonate-semialdehyde dehydrogenase (acetylating) / methylmalonate-semialdehyde dehydrogenase: RZ517_09100.
* 3-Oxopropanoate => Acetyl-CoA. 3-Oxopropanoate + CoA + NADP+ <=> Acetyl-CoA + CO2 + NADPH + H+ (R00706, EC 1.2.1.18). Catalysed by malonate-semialdehyde dehydrogenase (acetylating) / methylmalonate-semialdehyde dehydrogenase: RZ517_09100.
* Glycerone phosphate => D-Glyceraldehyde 3-phosphate. D-Glyceraldehyde 3-phosphate <=> Glycerone phosphate (R01015, EC 5.3.1.1). Catalysed by triosephosphate isomerase (TIM): tpiA (RZ517_08905).
* myo-Inositol 4-phosphate => myo-Inositol. myo-Inositol 4-phosphate + H2O <=> myo-Inositol + Orthophosphate (R01186, EC 3.1.3.25). Catalysed by myo-inositol-1(or 4)-monophosphatase: RZ517_06140, RZ517_07000, RZ517_15745.
